Organism: Nocardioides marinus. Proteins placed by automatic annotation (unreviewed entries).

Sub-pathway: L-serine from 3-phospho-D-glycerate
Step 1 of 3: phosphoglycerate dehydrogenase (EC 1.1.1.95); 2-oxoglutarate reductase (EC 1.1.1.399). Genes: BKA05_002350 (A0A7Y9YI18)
  (2R)-3-phosphoglycerate + NAD(+) = 3-phosphooxypyruvate + NADH + H(+) [RHEA:12641]
  (R)-2-hydroxyglutarate + NAD(+) = 2-oxoglutarate + NADH + H(+) [RHEA:49612]
Step 2 of 3: phosphoserine transaminase (EC 2.6.1.52). Genes: BKA05_000333 (A0A7Y9YAU5)
  O-phospho-L-serine + 2-oxoglutarate = 3-phosphooxypyruvate + L-glutamate [RHEA:14329]
  4-(phosphooxy)-L-threonine + 2-oxoglutarate = (R)-3-hydroxy-2-oxo-4-phosphooxybutanoate + L-glutamate [RHEA:16573]
Step 3 of 3: phosphoserine phosphatase (EC 3.1.3.3). Genes: BKA05_001774 (A0A7Y9YEM6)
  O-phospho-D-serine + H2O = D-serine + phosphate [RHEA:24873]
  O-phospho-L-serine + H2O = L-serine + phosphate [RHEA:21208]

Pathway: L-serine biosynthesis (amino-acid biosynthesis) in Nocardioides marinus.
